FMN biosynthesis in Nostocoides jenkinsii Ben 74

Class: Cofactor biosynthesis. Proteins placed by automatic annotation (unreviewed entries).

Sub-pathway: FMN from riboflavin (ATP route)
Step 1 of 1: riboflavin kinase (EC 2.7.1.26); FAD synthase (EC 2.7.7.2). Genes: ribF (BN13_1090031, A0A077M330)
  riboflavin + ATP = FMN + ADP + H(+) [RHEA:14357]
  FMN + ATP + H(+) = FAD + diphosphate [RHEA:17237]
